A KEGG organism pathway
Organism: Parasphaerochaeta coccoides (Prokaryotes > Bacteria > Spirochaetota > Parasphaerochaeta)
The steps and any description are KEGG's general ones. This genome's genes are matched to them by orthology.

Reactions
  L-Tyrosine <=> 3-(4-Hydroxyphenyl)pyruvate. L-Tyrosine + 2-Oxoglutarate <=> 3-(4-Hydroxyphenyl)pyruvate + L-Glutamate (R00734, EC 2.6.1.1, 2.6.1.9). Catalysed by aspartate aminotransferase: Spico_1045; histidinol-phosphate aminotransferase: Spico_1425.

Compounds on the reference map, across all species
L-Tyrosine; L-Proline; Prephenate; 3-(4-Hydroxyphenyl)pyruvate; Coumermycin A1; Novobiocin; Clorobiocin; 3-Dimethylallyl-4-hydroxyphenylpyruvate; 3-Dimethylallyl-4-hydroxymandelic acid; 3-Dimethylallyl-4-hydroxybenzoate; 3-Dimethylallyl-4-hydroxybenzaldehyde; 3-Dimethylallyl-beta-hydroxy-L-tyrosyl-[pcp]; L-Tyrosyl-[pcp]; beta-Hydroxy-L-tyrosyl-[pcp]; beta-Keto-L-tyrosyl-[pcp]; 2-Hydroxy-beta-keto-L-tyrosyl-[pcp]; 3-Amino-4,7-dihydroxycoumarin; 3-Amino-4,7-dihydroxy-8-chlorocoumarin; L-Prolyl-[pcp]; Chlorobiocic acid; Novclobiocin 105; Novclobiocin 104; Novobiocic acid; Demethyldecarbamoylnovobiocin; Decarbamoylnovobiocin; 3-Methylpyrrole-2,4-dicarboxylic acid; Coumermic acid; Coumermycin D; dTDP-5-dimethyl-L-lyxose; Pyrrole-2-carbonyl-[pcp]; 8-Demethylnovobiocic acid; 5-[[(4,7-Dihydroxy-2-oxo-2H-1-benzopyran-3-yl)amino]carbonyl]-4-methyl-1H-pyrrole-3-carboxylate

The pathway described above: Novobiocin biosynthesis - Parasphaerochaeta coccoides
KEGG pathway scc00401
Class: Metabolism > Biosynthesis of other secondary metabolites

Drugs
  Coumermycin (USAN)

Related pathways
  Arginine and proline metabolism; Phenylalanine, tyrosine and tryptophan biosynthesis
